Organism: Chlamydomonas reinhardtii
Source: MapMan bin assignment (MapMan 3, JGI v5.5)

Subgroup 1 (1):
- CHLRE_09g394750v5 (uncharacterized protein)

MapMan bin: protein > synthesis > ribosomal protein > prokaryotic > unknown organellar > 30S subunit > S1;protein
Parent bin: protein > synthesis > ribosomal protein > prokaryotic > unknown organellar > 30S subunit
Child terms with annotated genes: protein > synthesis > ribosomal protein > prokaryotic > unknown organellar > 30S subunit > S1;protein > synthesis (1)
